XMP biosynthesis via salvage pathway in Acetobacter fabarum

Class: Purine metabolism. Proteins placed by automatic annotation (unreviewed entries).

Sub-pathway: XMP from xanthine
Step 1 of 1: xanthine phosphoribosyltransferase (EC 2.4.2.22); hypoxanthine phosphoribosyltransferase (EC 2.4.2.8). Genes: gpt (B8X00_04425, A0A269XZV1)
  XMP + diphosphate = xanthine + 5-phospho-alpha-D-ribose 1-diphosphate [RHEA:10800]
  GMP + diphosphate = guanine + 5-phospho-alpha-D-ribose 1-diphosphate [RHEA:25424]
  IMP + diphosphate = hypoxanthine + 5-phospho-alpha-D-ribose 1-diphosphate [RHEA:17973]
